Glycolate biosynthesis in Grimontia sedimenti

Class: Organic acid metabolism. Proteins placed by automatic annotation (unreviewed entries).

Sub-pathway: glycolate from 2-phosphoglycolate
Step 1 of 1: phosphoglycolate phosphatase (EC 3.1.3.18). Genes: G5S52_16810 (A0A6M1RAG4)
  2-phosphoglycolate + H2O = glycolate + phosphate [RHEA:14369]
